16bestgem Saccharina japonica: phenylethanol biosynthesis
Organism: Saccharina japonica
3 reactions and 30 genes.

- L-phenylalanine + H+ => 2-phenylethylamine + CO2 in the cytosol. L-Phenylalanine carboxy-lyase, encoded by (SJ19948) or (SJ09523) or (SJ11952) or (SJ06273 and SJ06274) or (SJ06273) or (SJ06251) or (SJ06251 and SJ06273 and SJ06274) or (SJ06274).
- 2-phenylethylamine + dioxygen + H2O => phenylacetaldehyde + ammonium + hydrogen peroxide in the cytosol. phenylethylamine oxidase, encoded by (SJ11487) or (SJ09223) or (SJ06138) or (SJ07831) or (SJ12502) or (SJ19120 and SJ08209).
- 2-phenylethanol + NAD+ <=> NADH + H+ + phenylacetaldehyde in the cytosol. alcohol dehydrogenase (NAD+), encoded by (SJ07759) or (SJ18483) or (SJ21601) or (SJ19064) or (SJ17256 and SJ17257) or (SJ20291 and SJ21312 and SJ05275 and SJ05277 and SJ20292 and SJ21322 and SJ05276 and SJ10028 and SJ05274) or (SJ20292 and SJ20291) or (SJ16686) or (SJ17256) or (SJ14768).